A KEGG organism pathway
Organism: Pituophis catenifer annectens (San Diego gophersnake) (Eukaryotes > Animals > Reptiles > Squamata)
Derived from the reference map by orthology, which does not show that the pathway is active here.

Interactions and regulation (reference wiring, genes placed by orthology):
  Key: -> activation, -| inhibition, => induced expression, =| repressed expression, --- binding, -+- dissociation, ..> indirect effect, -/- lost interaction, ... state change.
  the complex of WASF1 + ABI2 + BRK1 + NCKAP1L/NCKAP1 + CYFIP2/CYFIP1 -> ARPC5 group (ARPC5, ARPC5L, ARPC4, ARPC3, ARPC1B, ARPC1A, ACTR3, ACTR2, ARPC2)
  ARPC5 group -> ACTG1 group (ACTG1, ACTB, 139324148 [ACTB_G1], 139324157 [ACTB_G1], 139324158 [ACTB_G1])
  WNT16 group (WNT16, WNT4, WNT1, WNT2B, WNT5A, WNT5B, WNT6, WNT7A, WNT7B, WNT8B, WNT10B, WNT10A, WNT11) -> the complex of LRP6/LRP5 + FZD9 group (FZD9, FZD10, FZD5, FZD3, FZD7, FZD4, FZD6)
  the complex of LRP6/LRP5 + FZD9 group -> DVL3/DVL2/DVL1
  DVL3/DVL2/DVL1 -| the complex of GSK3B + AXIN1/AXIN2 + APC2/APC
  CDH2 group (CDH2, CDH3, CDH4, CDH5, CDH7, CDH11, CDH12, CDH13, CDH17, CDH26, CDH23, 139323693 [CDH1]) -+- CTNND1/CTNND2; 139317547 [CTNNB1]
  CTNND1/CTNND2 -> VAV1/VAV3/VAV2
  CTNND1/CTNND2 -| RHOA/139312876 [RHOA]
  VAV1/VAV3/VAV2 -> CDC42; RAC1/RAC2/RAC3
  RHOA/139312876 [RHOA] -> ROCK1/ROCK2
  ROCK1/ROCK2 -> CHUK/IKBKG (indirect effect)
  CHUK/IKBKG phosphorylates NFKBIA
  NFKBIA -+- the complex of NFKB1 + RELA
  139317547 [CTNNB1] -> 139317547 [CTNNB1] (indirect effect)
  139317547 [CTNNB1] -+- CTNNA1/CTNNA3/CTNNA2
  139317547 [CTNNB1] -> the complex of LEF1 group (LEF1, TCF7, TCF7L2, TCF7L1) + EP300/CREBBP
  CTNNA1/CTNNA3/CTNNA2 -| CHUK/IKBKG
  GSK3B -| 139317547 [CTNNB1] (phosphorylation)
  the complex of PCDHAC1 group (PCDHAC1, 139313726 [PCDHA], 139314991 [PCDHA], 139314992 [PCDHA], 139314993 [PCDHA], 139314994 [PCDHA], 139314997 [PCDHA], 139314998 [PCDHA]) + 139315004 [PCDHB]/139315005 [PCDHB]/139315545 [PCDHB] -| PTK2B; PTK2
  PTK2B -| RAC1/RAC2/RAC3
  PTK2B -| GSK3B (phosphorylation)
  RAC1/RAC2/RAC3 -> WASF1
  AXIN1/AXIN2 -> the complex of GSK3B + APC2/APC + CSNK1A1
  CDH2 group --- 139317547 [CTNNB1]; CTNND1/CTNND2
  CDH2 group -> FGFR1; MET; FLT4/KDR; IGF1R; PDGFRA/PDGFRB
  CTNND1/CTNND2 -> ARHGAP35
  ARHGAP35 -| RHOA/139312876 [RHOA]
  139317547 [CTNNB1] --- CTNNA1/CTNNA3/CTNNA2
  CTNNA1/CTNNA3/CTNNA2 --- WTIP; ACTG1 group; FMN1 group (FMN1, AFDN, LIMA1, VCL, ACTN1, ACTN4)
  CTNNA1/CTNNA3/CTNNA2 -> the complex of WWC1 + NF2/139318701 [NF2]
  WTIP -> the complex of TEAD3/TEAD1 + YAP1/WWTR1 (indirect effect)
  WTIP -| the complex of LATS2/LATS1 + MOB1B
  the complex of LATS2/LATS1 + MOB1B -| the complex of TEAD3/TEAD1 + YAP1/WWTR1 (phosphorylation)
  FMN1 group --- ACTG1 group
  WWC1 -> the complex of LATS2/LATS1 + MOB1B
  NF2/139318701 [NF2] -> the complex of SAV1 + STK3
  the complex of SAV1 + STK3 -> LATS2/LATS1 (phosphorylation)
  PCDH1 group (PCDH1, PCDH20, PCDH9, PCDH11X) -| PPP1CB/PPP1CC/PPP1CA; 139317547 [CTNNB1]
  PCDH8 group (PCDH8, PCDH17, PCDH10, PCDH18, PCDH19, 139314989 [PCDH12_17_18], 139316428 [PCDH12_17_18]) -> the complex of GSK3B + APC2/APC + CSNK1A1 (indirect effect)
  PCDH8 group -> TAOK2/TAOK3/139327004 [TAO]
  PCDH8 group --- CDH2/CDH11
  TAOK2/TAOK3/139327004 [TAO] -> MAP2K3 (phosphorylation)
  MAP2K3 -> MAPK13 group (MAPK13, MAPK14, MAPK11, MAPK12) (phosphorylation)
  MAPK13 group -> the complex of CDH2 + PCDH8 group + TAOK2/TAOK3/139327004 [TAO]
  PCDH8 group --- CDH2; the complex of WASF1 + ABI2 + BRK1 + NCKAP1L/NCKAP1 + CYFIP2/CYFIP1
  the complex of WASF1 + ABI2 + BRK1 + NCKAP1L/NCKAP1 + CYFIP2/CYFIP1 -> ARPC5 group
  ACTG1 group -> CDH2; GABRB2 group (GABRB2, GABRB3, GABRD, GABRG2, GABRG3, GABRP, 139310101 [GABRA], 139320679 [GABRA], 139320032 [GABRB], 139322562 [GABRQ]) (indirect effect)
  PCDH8 group --- GABRB2 group
  ERBIN -| SHOC2
  SHOC2 -> RRAS2 group (RRAS2, MRAS, HRAS, KRAS, NRAS)
  RRAS2 group -> RAF1
  RAF1 -> MAP2K1/139317575 [MAP2K2] (phosphorylation)
  MAP2K1/139317575 [MAP2K2] -> MAPK1/139317529 [ERK] (phosphorylation)
  PKP2 -> YAP1/WWTR1 (indirect effect)
  PCDH15 --- CDH23
  CDH23 --- USH1C/USH1G
  USH1C/USH1G --- MYO1F group (MYO1F, MYO1H, MYO1E, MYO1C, MYO1B, 139312830 [MYO1], 139322289 [MYO1], 139326720 [MYO7A])
  CDH23 --- PCDH15
  PCDH15 --- the complex of LHFPL4 group (LHFPL4, LHFPL2, LHFPL5, LHFPL3, LHFPL6, 139310888 [LHFPL]) + TMC1 group (TMC1, TMC6, TMC3, TMC5, TMC7) + CIB2
  WNT16 group -> the complex of LRP6/LRP5 + FZD9 group
  the complex of LRP6/LRP5 + FZD9 group -> 139317547 [CTNNB1] (indirect effect)
  139317547 [CTNNB1] -> the complex of LEF1 group + EP300/CREBBP
  the complex of DSG2/139315849 [DSG4] + 139315850 [DSC2] --- the complex of PKP3/PKP2 + DSP
  the complex of DSG2/139315849 [DSG4] + 139315850 [DSC2] -> GJA1; SCN3B group (SCN3B, SCN1B, SCN2B, SCN4B) (indirect effect)
  the complex of PKP3/PKP2 + DSP --- KRT18 group (KRT18, KRT8, DES, 139323583 [KRT1], 139310273 [KRT2], 139310274 [KRT2], 139310693 [KRT2], 139310694 [KRT2], 139310695 [KRT2], 139310697 [KRT2], 139310698 [KRT2], 139312796 [KRT2], 139312797 [KRT2], 139312800 [KRT2], 139312801 [KRT2], 139312803 [KRT2], 139312804 [KRT2], 139327322 [KRT2])
  DCHS1/139320581 [DCHS1_2] --- FAT4/139313881 [FAT4]
  FAT4/139313881 [FAT4] --- AMOTL1/AMOTL2; the complex of MPDZ + PALS1; ATN1/RERE
  CELSR3/CELSR2/CELSR1 --- the complex of CELSR3/CELSR2/CELSR1 + VANGL2
  FAT2/FAT3/FAT1 --- ATN1/RERE; ABI2 group (ABI2, NCKAP1L, NCKAP1, CYFIP2, CYFIP1, BRK1, WASF1); ENAH/VASP
  VANGL2 -> PRICKLE2/PRICKLE3/PRICKLE1
  WNT5A/WNT5B/WNT11 -> the complex of CELSR3/CELSR2/CELSR1 + FZD9 group
  the complex of CELSR3/CELSR2/CELSR1 + FZD9 group -> the complex of DVL3/DVL2/DVL1 + ANKRD6
  the complex of DVL3/DVL2/DVL1 + ANKRD6 -> DAAM1/DAAM2
  the complex of DVL3/DVL2/DVL1 + ANKRD6 -> RAC1/RAC2/RAC3 (indirect effect)
  DAAM1/DAAM2 -+- RHOA/139312876 [RHOA]
  RHOA/139312876 [RHOA] -> MAPK9/MAPK8/MAPK10 (indirect effect)
  RAC1/RAC2/RAC3 -> MAPK9/MAPK8/MAPK10 (indirect effect)

Genes:
  WNT2B (139314253): wingless-type MMTV integration site family, member 2 [K00182]
  WNT4 (139325933): wingless-type MMTV integration site family, member 4 [K00408]
  WNT5A (139309541): wingless-type MMTV integration site family, member 5 [K00444]
  WNT5B (139319897): wingless-type MMTV integration site family, member 5 [K00444]
  WNT6 (139327346): wingless-type MMTV integration site family, member 6 [K00445]
  WNT7A (139309557): wingless-type MMTV integration site family, member 7 [K00572]
  WNT7B (139319962): wingless-type MMTV integration site family, member 7 [K00572]
  WNT8B (139317815): protein Wnt-8b [K00714]
  WNT10B (139310681): wingless-type MMTV integration site family, member 10 [K01357]
  WNT10A (139327345): wingless-type MMTV integration site family, member 10 [K01357]
  WNT11 (139316331): wingless-type MMTV integration site family, member 11 [K01384]
  WNT16 (139319371): wingless-type MMTV integration site family, member 16 [K01558]
  APC2 (139308337): (RefSeq) adenomatous polyposis coli protein 2 [K02085]
  APC (139313244): (RefSeq) adenomatous polyposis coli protein [K02085]
  139317547: catenin beta 1 [K02105]
  AXIN1 (139325499): axin 1 [K02157]
  FZD3 (139319321): frizzled 3 [K02329]
  DVL3 (139318666): segment polarity protein dishevelled [K02353]
  DVL2 (139324896): segment polarity protein dishevelled [K02353]
  DVL1 (139326151): segment polarity protein dishevelled [K02353]
  FZD4 (139317096): frizzled 4 [K02354]
  FZD5 (139309088): frizzled 5/8 [K02375]
  FZD6 (139315669): frizzled 6 [K02376]
  FZD7 (139327110): frizzled 1/7 [K02432]
  NFKB1 (139320752): (RefSeq) nuclear factor NF-kappa-B p105 subunit [K02580]
  TCF7 (139312478): (RefSeq) transcription factor 7 [K02620]
  HRAS (139308756): (RefSeq) GTPase HRas isoform X1 [K02833]
  FZD9 (139308539): frizzled 9/10 [K02842]
  FZD10 (139321564): frizzled 9/10 [K02842]
  LRP6 (139319965): low density lipoprotein receptor-related protein 5/6 [K03068]
  LRP5 (139327528): low density lipoprotein receptor-related protein 5/6 [K03068]
  GSK3B (139313041): (RefSeq) glycogen synthase kinase-3 beta isoform X1 [K03083; EC 2.7.11.26]
  WNT1 (139310680): wingless-type MMTV integration site family, member 1 [K03209]
  FGFR1 (139323161): (RefSeq) fibroblast growth factor receptor 1 isoform X1 [K04362; EC 2.7.10.1]
  PDGFRA (139320570): (RefSeq) platelet-derived growth factor receptor alpha [K04363; EC 2.7.10.1]
  RAF1 (139312307): (RefSeq) RAF proto-oncogene serine/threonine-protein kinase isoform X1 [K04366; EC 2.7.11.1]
  MAP2K1 (139323965): (RefSeq) dual specificity mitogen-activated protein kinase kinase 1 [K04368; EC 2.7.12.2]
  139317575: dual specificity mitogen-activated protein kinase kinase 2 isoform X1 [K04369; EC 2.7.12.2]
  139317529: mitogen-activated protein kinase 1 isoform X1 [K04371; EC 2.7.11.24]
  MAPK1 (139322247): (RefSeq) mitogen-activated protein kinase 1 [K04371; EC 2.7.11.24]
  AXIN2 (139310563): (RefSeq) axin-2 [K04385]
  RAC1 (139325472): (RefSeq) ras-related C3 botulinum toxin substrate 1 isoform X1 [K04392]
  CDC42 (139326110): (RefSeq) cell division control protein 42 homolog isoform X1 [K04393]
  STK3 (139314665): (RefSeq) serine/threonine-protein kinase 3 isoform X1 [K04412]
  TAOK2 (139317507): (RefSeq) serine/threonine-protein kinase TAO2 isoform X1 [K04429; EC 2.7.11.1]
  TAOK3 (139322495): (RefSeq) serine/threonine-protein kinase TAO3 isoform X1 [K04429; EC 2.7.11.1]
  139327004: serine/threonine-protein kinase TAO2-like [K04429; EC 2.7.11.1]
  MAP2K3 (139325521): (RefSeq) dual specificity mitogen-activated protein kinase kinase 3 isoform X1 [K04432; EC 2.7.12.2]
  MAPK9 (139312456): (RefSeq) mitogen-activated protein kinase 9 [K04440; EC 2.7.11.24]
  MAPK8 (139316610): (RefSeq) mitogen-activated protein kinase 8 isoform X1 [K04440; EC 2.7.11.24]
  MAPK10 (139320656): (RefSeq) mitogen-activated protein kinase 10 isoform X1 [K04440; EC 2.7.11.24]
  MAPK13 (139314151): (RefSeq) mitogen-activated protein kinase 13 [K04441; EC 2.7.11.24]
  MAPK14 (139315298): (RefSeq) mitogen-activated protein kinase 14 isoform X1 [K04441; EC 2.7.11.24]
  MAPK11 (139319027): (RefSeq) mitogen-activated protein kinase 11 [K04441; EC 2.7.11.24]
  MAPK12 (139319137): (RefSeq) mitogen-activated protein kinase 12 [K04441; EC 2.7.11.24]
  CHUK (139316438): (RefSeq) inhibitor of nuclear factor kappa-B kinase subunit alpha isoform X1 [K04467; EC 2.7.11.10]
  TCF7L1 (139323020): (RefSeq) transcription factor 7-like 1 [K04490]
  TCF7L2 (139318574): (RefSeq) transcription factor 7-like 2 isoform X1 [K04491]
  LEF1 (139320672): (RefSeq) lymphoid enhancer-binding factor 1 isoform X1 [K04492]
  EP300 (139319783): (RefSeq) histone acetyltransferase p300 [K04498; EC 2.3.1.48]
  CREBBP (139325496): (RefSeq) CREB-binding protein isoform X1 [K04498; EC 2.3.1.48]
  PSEN1 (139314164): presenilin 1 [K04505; EC 3.4.23.-]
  VANGL2 (139321919): vang-like [K04510]
  PRICKLE2 (139312236): prickle [K04511]
  PRICKLE3 (139312905): prickle [K04511]
  PRICKLE1 (139319188): prickle [K04511]
  DAAM1 (139308175): (RefSeq) disheveled-associated activator of morphogenesis 1 [K04512]
  DAAM2 (139308697): (RefSeq) disheveled-associated activator of morphogenesis 2 isoform X1 [K04512]
  RHOA (139312369): (RefSeq) transforming protein RhoA [K04513]
  139312876: transforming protein RhoA-like [K04513]
  ROCK1 (139314753): (RefSeq) rho-associated protein kinase 1 isoform X1 [K04514; EC 2.7.11.39]
  PSEN2 (139321000): presenilin 2 [K04522; EC 3.4.23.-]
  CELSR1 (139319337): cadherin EGF LAG seven-pass G-type receptor 1 [K04600]
  CELSR2 (139315290): cadherin EGF LAG seven-pass G-type receptor 2 [K04601]
  CELSR3 (139309530): cadherin EGF LAG seven-pass G-type receptor 3 [K04602]
  NFKBIA (139308013): (RefSeq) NF-kappa-B inhibitor alpha [K04734]
  RELA (139321545): (RefSeq) transcription factor p65 [K04735]
  SCN1B (139321002): voltage-gated sodium channel type I beta [K04845]
  SCN2B (139323063): voltage-gated sodium channel type II beta [K04846]
  SCN3B (139323224): voltage-gated sodium channel type III beta [K04847]
  SCN4B (139323148): voltage-gated sodium channel type IV beta [K04848]
  IGF1R (139324154): (RefSeq) insulin-like growth factor 1 receptor [K05087; EC 2.7.10.1]
  PDGFRB (139309693): (RefSeq) platelet-derived growth factor receptor beta [K05089; EC 2.7.10.1]
  FLT4 (139309695): (RefSeq) vascular endothelial growth factor receptor 3 [K05097; EC 2.7.10.1]
  KDR (139320568): (RefSeq) vascular endothelial growth factor receptor 2 [K05098; EC 2.7.10.1]
  MET (139319020): (RefSeq) hepatocyte growth factor receptor [K05099; EC 2.7.10.1]
  RYK (139318232): (RefSeq) tyrosine-protein kinase RYK isoform X1 [K05128; EC 2.7.10.1]
  139310101: gamma-aminobutyric acid receptor subunit alpha-1 [K05175]
  139320679: gamma-aminobutyric acid receptor subunit alpha-4-like [K05175]
  GABRB2 (139310117): gamma-aminobutyric acid receptor subunit beta [K05181]
  GABRB3 (139316174): gamma-aminobutyric acid receptor subunit beta [K05181]
  139320032: gamma-aminobutyric acid receptor subunit beta [K05181]
  GABRD (139325953): gamma-aminobutyric acid receptor subunit delta [K05184]
  GABRG2 (139310092): gamma-aminobutyric acid receptor subunit gamma [K05186]
  GABRG3 (139316158): gamma-aminobutyric acid receptor subunit gamma [K05186]
  GABRP (139326085): gamma-aminobutyric acid receptor subunit pi [K05189]
  139322562: gamma-aminobutyric acid receptor subunit theta [K05192]
  ATN1 (139313067): atrophin-1 (dentatorubral-pallidoluysian atrophy protein) [K05626]
  RERE (139326119): (RefSeq) arginine-glutamic acid dipeptide repeats protein isoform X1 [K05628]
  139323693: B-cadherin-like [K05689]
  CTNND1 (139307978): catenin (cadherin-associated protein), delta 1 [K05690]
  CTNNA1 (139308994): catenin alpha [K05691]
  CTNNA3 (139318407): catenin alpha [K05691]
  CTNNA2 (139320040): catenin alpha [K05691]
  ACTG1 (139312694): (RefSeq) actin, cytoplasmic 2 [K05692]
  139324148: actin, cytoplasmic type 5-like [K05692]
  139324157: actin-87E-like isoform X1 [K05692]
  139324158: actin-87E-like isoform X1 [K05692]
  ACTB (139325348): (RefSeq) actin, cytoplasmic 1 [K05692]
  ACTN1 (139313152): (RefSeq) alpha-actinin-1 isoform X1 [K05699]
  ACTN4 (139321472): (RefSeq) alpha-actinin-4 isoform X1 [K05699]
  VCL (139318130): (RefSeq) vinculin isoform X1 [K05700]
  AFDN (139308770): afadin [K05702]
  PTK2 (139314612): (RefSeq) focal adhesion kinase 1 isoform X1 [K05725; EC 2.7.10.2]
  VAV1 (139312983): guanine nucleotide exchange factor VAV [K05730]
  VAV3 (139313859): guanine nucleotide exchange factor VAV [K05730]
  VAV2 (139325832): guanine nucleotide exchange factor VAV [K05730]
  ARHGAP35 (139321458): glucocorticoid receptor DNA-binding factor 1 [K05732]
  ENAH (139308680): enabled [K05746]
  CYFIP2 (139309671): cytoplasmic FMR1 interacting protein [K05749]
  CYFIP1 (139316586): cytoplasmic FMR1 interacting protein [K05749]
  NCKAP1L (139310773): NCK-associated protein 1 [K05750]
  NCKAP1 (139327154): NCK-associated protein 1 [K05750]
  ABI2 (139309095): abl interactor 2 [K05751]
  BRK1 (139312374): chromosome 3 open reading frame 10 [K05752]
  WASF1 (139323860): WAS protein family, member 1 [K05753]
  ARPC5 (139313810): actin related protein 2/3 complex, subunit 5 [K05754]
  ARPC5L (139326734): actin related protein 2/3 complex, subunit 5 [K05754]
  ARPC4 (139312185): actin related protein 2/3 complex, subunit 4 [K05755]
  ARPC3 (139321729): actin related protein 2/3 complex, subunit 3 [K05756]
  ARPC1B (139325082): actin related protein 2/3 complex, subunit 1A/1B [K05757]
  ARPC1A (139325532): actin related protein 2/3 complex, subunit 1A/1B [K05757]
  ARPC2 (139323671): actin related protein 2/3 complex, subunit 2 [K05758]
  PTK2B (139308580): (RefSeq) protein-tyrosine kinase 2-beta [K05871; EC 2.7.10.2]
  PALS1 (139307895): MAGUK p55 subfamily member 5 [K06091]
  MPDZ (139311180): multiple PDZ domain protein [K06095]
  AMOTL1 (139317070): angiomotin like [K06104]
  AMOTL2 (139318126): angiomotin like [K06104]
  PSENEN (139321055): presenilin enhancer 2 [K06170]
  NCSTN (139322035): nicastrin [K06171]
  139313407: gamma-secretase subunit APH-1 [K06172]
  APH1A (139322090): gamma-secretase subunit APH-1 [K06172]
  PPP1CB (139308693): serine/threonine-protein phosphatase PP1 catalytic subunit [K06269; EC 3.1.3.16]
  PPP1CC (139321565): serine/threonine-protein phosphatase PP1 catalytic subunit [K06269; EC 3.1.3.16]
  PPP1CA (139327316): serine/threonine-protein phosphatase PP1 catalytic subunit [K06269; EC 3.1.3.16]
  VASP (139321485): (RefSeq) LOW QUALITY PROTEIN: vasodilator-stimulated phosphoprotein [K06274]
  CDH5 (139323375): cadherin 5, type 2, VE-cadherin [K06533]
  MOB1B (139320102): MOB kinase activator 1 [K06685]
  139308369: disintegrin and metalloproteinase domain-containing protein 10 [K06704; EC 3.4.24.81]
  ADAM10 (139324183): disintegrin and metalloproteinase domain-containing protein 10 [K06704; EC 3.4.24.81]
  CDH2 (139314738): (RefSeq) cadherin-2 isoform X1 [K06736]
  CDH3 (139323783): cadherin 3, type 1, P-cadherin [K06796]
  CDH4 (139315102): cadherin 4, type 1, R-cadherin [K06797]
  CDH7 (139315909): cadherin 7, type 2 [K06799]
  CDH11 (139323614): cadherin 11, type 2, OB-cadherin [K06803]
  CDH12 (139316030): cadherin 12, type 2, N-cadherin 2 [K06804]
  CDH13 (139323552): (RefSeq) cadherin-13 [K06808]
  CDH17 (139315706): cadherin 17, LI cadherin [K06811]
  CDH23 (139318726): cadherin 23 [K06813]
  IKBKG (139312951): (RefSeq) NF-kappa-B essential modulator isoform X1 [K07210]
  GJA1 (139323495): gap junction alpha-1 protein [K07372]
  DSG2 (139315848): desmoglein 2 [K07597]
  139315849: desmoglein 4 [K07599]
  139315850: desmocollin-2-like [K07601]
  KRT18 (139312858): (RefSeq) keratin, type I cytoskeletal 18 [K07604]
  139323583: keratin, type I cytoskeletal 18-like [K07604]
  139310273: keratin, type II cytoskeletal 7-like [K07605]
  139310274: keratin, type II cytoskeletal 4-like [K07605]
  139310693: keratin, type II cytoskeletal 6A-like [K07605]
  139310694: keratin, type II cytoskeletal 5-like [K07605]
  139310695: keratin, type II cytoskeletal 4-like [K07605]
  139310697: keratin, type II cytoskeletal 5-like [K07605]
  139310698: keratin, type II cytoskeletal 5-like [K07605]
  139312796: keratin, type II cytoskeletal 6B-like [K07605]
  139312797: keratin, type II cytoskeletal 6C-like [K07605]
  139312800: keratin, type II cytoskeletal 7-like [K07605]
  139312801: keratin, type II cytoskeletal 5-like [K07605]
  139312803: keratin, type II cytoskeletal 6A-like isoform X1 [K07605]
  139312804: keratin, type II cytoskeletal cochleal-like [K07605]
  KRT8 (139312859): (RefSeq) keratin, type II cytoskeletal 8 [K07605]
  139327322: keratin, type II cytoskeletal 8-like [K07605]
  DES (139326974): desmin [K07610]
  KRAS (139319015): GTPase KRas [K07827]
  NRAS (139314278): (RefSeq) GTPase NRas [K07828]
  RRAS2 (139327597): (RefSeq) ras-related protein R-Ras2 [K07830]
  MRAS (139327303): Ras-related protein M-Ras [K07831]
  RAC2 (139319779): Ras-related C3 botulinum toxin substrate 2 [K07860]
  RAC3 (139310503): Ras-related C3 botulinum toxin substrate 3 [K07861]
  LATS2 (139316240): (RefSeq) serine/threonine-protein kinase LATS2 [K08791; EC 2.7.11.1]
  LATS1 (139322749): (RefSeq) serine/threonine-protein kinase LATS1 [K08791; EC 2.7.11.1]
  CSNK1A1 (139312514): (RefSeq) casein kinase I isoform X1 [K08957; EC 2.7.11.1]
  TEAD3 (139315294): (RefSeq) transcriptional enhancer factor TEF-5 isoform X1 [K09448]
  TEAD1 (139327620): (RefSeq) transcriptional enhancer factor TEF-1 isoform X1 [K09448]
  MYO1F (139308301): (RefSeq) unconventional myosin-If [K10356]
  139312830: unconventional myosin-Ia-like isoform X1 [K10356]
  MYO1H (139321602): (RefSeq) LOW QUALITY PROTEIN: unconventional myosin-Ih [K10356]
  139322289: unconventional myosin-Ie-like [K10356]
  MYO1E (139324219): (RefSeq) unconventional myosin-Ie [K10356]
  MYO1C (139326532): (RefSeq) unconventional myosin-Ic [K10356]
  MYO1B (139327133): (RefSeq) unconventional myosin-Ib [K10356]
  139326720: myosin VIIa [K10359]
  FMN1 (139307982): formin 1 [K10367]
  DSP (139314812): (RefSeq) desmoplakin isoform X1 [K10381]
  PKP2 (139319351): plakophilin 2 [K12642]
  ERBIN (139313304): erbb2-interacting protein [K12796]
  YWHAQ (139308961): (RefSeq) 14-3-3 protein theta [K16197]
  YWHAZ (139314660): (RefSeq) 14-3-3 protein zeta\/delta [K16197]
  YWHAB (139315431): (RefSeq) 14-3-3 protein beta\/alpha isoform X1 [K16197]
  YWHAG (139308517): (RefSeq) 14-3-3 protein gamma [K16198]
  139313726: LOW QUALITY PROTEIN: protocadherin alpha-5-like [K16493]
  PCDHAC1 (139314881): (RefSeq) protocadherin alpha-C1 [K16493]
  139314991: protocadherin alpha-10-like [K16493]
  139314992: protocadherin alpha-5-like [K16493]
  139314993: protocadherin alpha-4-like [K16493]
  139314994: protocadherin alpha-5-like [K16493]
  139314997: protocadherin alpha-5-like [K16493]
  139314998: uncharacterized protein [K16493]
  139315004: protocadherin beta-16-like [K16494]
  139315005: protocadherin beta-16-like [K16494]
  139315545: putative protocadherin beta-18 [K16494]
  PCDH1 (139313729): protocadherin delta 1 [K16498]
  PCDH20 (139316433): protocadherin delta 1 [K16498]
  PCDH9 (139316520): protocadherin delta 1 [K16498]
  PCDH11X (139322879): protocadherin delta 1 [K16498]
  139314989: protocadherin 12/17/18, delta 2 [K16499]
  PCDH8 (139316426): protocadherin 12/17/18, delta 2 [K16499]
  139316428: protocadherin 12/17/18, delta 2 [K16499]
  PCDH17 (139316482): protocadherin 12/17/18, delta 2 [K16499]
  PCDH10 (139320718): protocadherin 12/17/18, delta 2 [K16499]
  PCDH18 (139320720): protocadherin 12/17/18, delta 2 [K16499]
  PCDH19 (139322584): protocadherin 12/17/18, delta 2 [K16499, K28837]
  PCDH15 (139318854): protocadherin-15 [K16500]
  FAT2 (139309684): protocadherin Fat 1/3 [K16506]
  FAT3 (139316833): (RefSeq) protocadherin Fat 3 [K16506]
  FAT1 (139320107): (RefSeq) protocadherin Fat 1 [K16506]
  DCHS1 (139316861): protocadherin-16/23 [K16507]
  139320581: protocadherin-16/23 [K16507]
  139313881: protocadherin Fat 4 [K16669]
  FAT4 (139320716): protocadherin Fat 4 [K16669]
  WTIP (139323730): (RefSeq) Wilms tumor protein 1-interacting protein isoform X1 [K16682]
  139318701: merlin [K16684]
  NF2 (139322302): merlin [K16684]
  WWC1 (139309957): protein KIBRA [K16685]
  SAV1 (139308210): scaffold protein salvador [K16686]
  YAP1 (139317059): transcriptional coactivator YAP1 [K16687]
  WWTR1 (139317991): WW domain-containing transcription regulator protein 1 [K16820]
  ACTR2 (139309018): (RefSeq) actin-related protein 2 [K17260]
  ROCK2 (139308966): (RefSeq) rho-associated protein kinase 2 isoform X1 [K17388; EC 2.7.11.39]
  ACTR3 (139320092): (RefSeq) actin-related protein 3 [K18584]
  SHOC2 (139317889): leucine-rich repeat protein SHOC2 [K19613]
  ANKRD6 (139324267): (RefSeq) ankyrin repeat domain-containing protein 6 [K21435]
  USH1C (139327584): harmonin [K21877]
  USH1G (139310475): Usher syndrome type-1G protein [K21878]
  TMC1 (139310358): transmembrane channel-like protein [K21988]
  TMC6 (139310514): transmembrane channel-like protein [K21988]
  TMC3 (139323912): transmembrane channel-like protein [K21988]
  TMC5 (139325252): transmembrane channel-like protein [K21988]
  TMC7 (139325529): transmembrane channel-like protein [K21988]
  CDH26 (139314469): cadherin 26 [K22658]
  LIMA1 (139312757): LIM domain and actin-binding protein 1 [K23026]
  CTNND2 (139316039): catenin delta-2 [K23491]
  CIB2 (139324014): calcium and integrin-binding protein 2 [K23837]
  LHFPL4 (139310178): LHFPL tetraspan subfamily member protein [K23893]
  139310888: LHFPL tetraspan subfamily member protein [K23893]
  LHFPL2 (139311407): LHFPL tetraspan subfamily member protein [K23893]
  LHFPL5 (139315073): LHFPL tetraspan subfamily member protein [K23893]
  LHFPL3 (139319511): LHFPL tetraspan subfamily member protein [K23893]
  LHFPL6 (139325983): LHFPL tetraspan subfamily member protein [K23893]
  PKP3 (139327518): plakophilin 3 [K28841]

Name of this pathway: Cadherin signaling - Pituophis catenifer annectens (San Diego gophersnake)
KEGG pathway pcae04519
